Organism: Beta vulgaris subsp. vulgaris
Source: MapMan bin assignment (MapMan store resource 534)

Genes assigned to this bin (1):
- bv9_214620_puxg

MapMan bin: Protein biosynthesis > ribosome biogenesis > small ribosomal subunit (SSU) > SSU processome > pre-40S ribosomal subunit nuclear assembly > MPP10 module > assembly factor (Mpp10)
Identifier: 17.1.3.2.1.1.3
Parent bin: Protein biosynthesis > ribosome biogenesis > small ribosomal subunit (SSU) > SSU processome > pre-40S ribosomal subunit nuclear assembly > MPP10 module
